Glycerophospholipid metabolism in Streptomyces antimycoticus

Class: Membrane lipid metabolism. Proteins placed by automatic annotation (unreviewed entries).

Member: glycerol-3-phosphate dehydrogenase [NAD(P)(+)] (EC 1.1.1.94); glycerol-3-phosphate dehydrogenase (NAD(+)) (EC 1.1.1.8). Genes: gpsA (SANT12839_066640, A0A4D4KBW3)
  sn-glycerol 3-phosphate + NAD(+) = dihydroxyacetone phosphate + NADH + H(+) [RHEA:11092]
  sn-glycerol 3-phosphate + NADP(+) = dihydroxyacetone phosphate + NADPH + H(+) [RHEA:11096]
